MapMan bin: RNA biosynthesis > transcriptional regulation > C2C2 transcription factor superfamily > GATA trancription factor families > transcription factor (D-GATA)
Species: Spirodela polyrhiza
Database: MapMan bin assignment (PLAZA 5.0)
Identifier: 15.5.1.3.3
Parent bin: RNA biosynthesis > transcriptional regulation > C2C2 transcription factor superfamily > GATA trancription factor families

Genes assigned to this bin (1):
- Spipo21G0038400
